Organism: Cucumis sativus L.
Source: MapMan bin assignment (PLAZA 5.0)

Genes assigned to this bin (3):
- CsaV3_6G047560
- CsaV3_2G031810
- CsaV3_3G033490

MapMan bin: Solute transport > channels > AMT family > ammonium transporter (AMT2/3)
Identifier: 24.3.4.2
Parent bin: Solute transport > channels > AMT family
